One subsystem of Path2Models BMID000000141859, a genome-scale metabolic model of Malassezia globosa (strain ATCC MYA-4612 / CBS 7966): 1 reaction and 1 gene.
The model assigns no subsystems; reactions are grouped by the KEGG pathway of their KEGG reaction, so a group may be only a fragment of its pathway. Arrows are two-way because the pipeline did not curate directions.

reaction | equation | compartment | EC | gene rule | PMID
L-Tryptophan decarboxy-lyase | H(+) + L-tryptophan zwitterion <=> CO(2) + tryptaminium | intracellular | 4.1.1.28 | MGL_3372 | -

Subsystem: Indole alkaloid biosynthesis